Viral life cycle - HIV-1 - Amycolatopsis roodepoortensis
KEGG pathway aroo03250
Organism: Amycolatopsis roodepoortensis (Prokaryotes > Bacteria > Actinomycetota > Amycolatopsis)
Derived from the reference map by orthology, which does not show that the pathway is active here.
Class: Genetic Information Processing > Information processing in viruses

Genes:
NQK81_25770: peptidylprolyl isomerase [K03767; EC 5.2.1.8]
